# Cysteine and methionine metabolism - Setaria italica (foxtail millet)
KEGG pathway sita00270
Organism: Setaria italica (foxtail millet) (Eukaryotes > Plants > Monocots > Grass family)
Projected from a reference pathway through KEGG orthologs, so not all of it need apply to this organism.
Class: Metabolism > Amino acid metabolism

Cysteine and methionine are sulfur-containing amino acids. Cysteine is synthesized from serine through different pathways in different organism groups. In bacteria and plants, cysteine is converted from serine (via acetylserine) by transfer of hydrogen sulfide. In animals, methionine-derived homocysteine is used as sulfur source and its condensation product with serine (cystathionine) is converted to cysteine. Cysteine is metabolized to pyruvate in multiple routes. Methionine is an essential amino acid, which animals cannot synthesize. In bacteria and plants, methionine is synthesized from aspartate. S-Adenosylmethionine (SAM), synthesized from methionine and ATP, is a methyl group donor in many important transfer reactions including DNA methylation for regulation of gene expression. SAM may also be used to regenerate methionine in the methionine salvage pathway.

[Methionine salvage pathway (module M00034, complete in this genome)]
1. L-Methionine => S-Adenosyl-L-methionine. Orthophosphate + Diphosphate + S-Adenosyl-L-methionine <=> ATP + L-Methionine + H2O (R00177, EC 2.5.1.6). Catalysed by S-adenosylmethionine synthetase: 101778008, 101764969, 101756508.
2. S-Adenosyl-L-methionine => S-Adenosylmethioninamine. S-Adenosyl-L-methionine + H+ <=> S-Adenosylmethioninamine + CO2 (R00178, EC 4.1.1.50). Catalysed by S-adenosylmethionine decarboxylase: 101776933, 101780386, 101774539, 101766709.
3. S-Adenosylmethioninamine => 5'-Methylthioadenosine. S-Adenosylmethioninamine + Putrescine <=> 5'-Methylthioadenosine + Spermidine (R01920, EC 2.5.1.16). Catalysed by spermidine synthase: 101771514, 101761225, 101781268.
4. 5'-Methylthioadenosine => 5-Methylthio-D-ribose. 5'-Methylthioadenosine + H2O <=> Adenine + 5-Methylthio-D-ribose (R01401, EC 3.2.2.16). Catalysed by 5'-methylthioadenosine nucleosidase: 101781591.
5. 5-Methylthio-D-ribose => S-Methyl-5-thio-D-ribose 1-phosphate. ATP + 5-Methylthio-D-ribose <=> ADP + S-Methyl-5-thio-D-ribose 1-phosphate (R04143, EC 2.7.1.100). Catalysed by 5-methylthioribose kinase: 101762402.
6. S-Methyl-5-thio-D-ribose 1-phosphate <=> S-Methyl-5-thio-D-ribulose 1-phosphate (R04420, EC 5.3.1.23). Catalysed by methylthioribose-1-phosphate isomerase: 101756579.
7. S-Methyl-5-thio-D-ribulose 1-phosphate => 2,3-Diketo-5-methylthiopentyl-1-phosphate. S-Methyl-5-thio-D-ribulose 1-phosphate <=> 2,3-Diketo-5-methylthiopentyl-1-phosphate + H2O (R07392, EC 4.2.1.109). Catalysed by methylthioribulose 1-phosphate dehydratase / enolase-phosphatase E1: 101776717.
8. 2,3-Diketo-5-methylthiopentyl-1-phosphate => 2-Hydroxy-3-keto-5-methylthiopentenyl-1-phosphate. Reaction R07393. No gene is listed for this step.
9. 2-Hydroxy-3-keto-5-methylthiopentenyl-1-phosphate => 1,2-Dihydroxy-5-(methylthio)pent-1-en-3-one. Reaction R07394. No gene is listed for this step.
* Alternative to steps 8-9: 2,3-Diketo-5-methylthiopentyl-1-phosphate => 1,2-Dihydroxy-5-(methylthio)pent-1-en-3-one. 2,3-Diketo-5-methylthiopentyl-1-phosphate + H2O <=> 1,2-Dihydroxy-5-(methylthio)pent-1-en-3-one + Orthophosphate (R07395, EC 3.1.3.77). Catalysed by methylthioribulose 1-phosphate dehydratase / enolase-phosphatase E1: 101776717.
10. 1,2-Dihydroxy-5-(methylthio)pent-1-en-3-one => 4-Methylthio-2-oxobutanoic acid. 1,2-Dihydroxy-5-(methylthio)pent-1-en-3-one + Oxygen <=> 4-Methylthio-2-oxobutanoic acid + Formate (R07364, EC 1.13.11.54). Catalysed by 1,2-dihydroxy-3-keto-5-methylthiopentene dioxygenase: 101758523, 101774587, 101756549, 101761216.
11. 4-Methylthio-2-oxobutanoic acid => L-Methionine. 4-Methylthio-2-oxobutanoic acid + L-Glutamate <=> L-Methionine + 2-Oxoglutarate (R07396, EC 2.6.1.5). Catalysed by tyrosine aminotransferase: 101770190, 101771219, 101758101, 101782097, 101785339, 101755781, 101769783. Alternatively: L-Glutamine + 4-Methylthio-2-oxobutanoic acid <=> 2-Oxoglutaramate + L-Methionine (R12507, EC 2.6.1.117). Catalysed by L-glutamine---4-(methylsulfanyl)-2-oxobutanoate aminotransferase: 101752642.

[Methionine biosynthesis, aspartate => homoserine => methionine (module M00017, complete in this genome)]
1. L-Aspartate => 4-Phospho-L-aspartate. ATP + L-Aspartate <=> ADP + 4-Phospho-L-aspartate (R00480, EC 2.7.2.4). Catalysed by aspartate kinase: 101759358, 101774791, 101783207; bifunctional aspartokinase / homoserine dehydrogenase 1: 101783167, 101753157.
2. 4-Phospho-L-aspartate => L-Aspartate 4-semialdehyde. L-Aspartate 4-semialdehyde + Orthophosphate + NADP+ <=> 4-Phospho-L-aspartate + NADPH + H+ (R02291, EC 1.2.1.11). Catalysed by aspartate-semialdehyde dehydrogenase: 101763234.
3. L-Aspartate 4-semialdehyde <=> L-Homoserine. L-Homoserine + NAD+ <=> L-Aspartate 4-semialdehyde + NADH + H+ (R01773, EC 1.1.1.3). Catalysed by homoserine dehydrogenase: 101766320, 101758733; bifunctional aspartokinase / homoserine dehydrogenase 1: 101783167, 101753157. Alternatively: L-Homoserine + NADP+ <=> L-Aspartate 4-semialdehyde + NADPH + H+ (R01775, EC 1.1.1.3). Catalysed by homoserine dehydrogenase: 101766320, 101758733; bifunctional aspartokinase / homoserine dehydrogenase 1: 101783167, 101753157.
4. L-Homoserine <=> O-Succinyl-L-homoserine. Reaction R01777. No gene is listed for this step.
5. O-Succinyl-L-homoserine => L-Cystathionine. O-Succinyl-L-homoserine + L-Cysteine <=> L-Cystathionine + Succinate (R03260, EC 2.5.1.48). Catalysed by cystathionine gamma-synthase: 101776607, 101759864, 101760683.
6. From the product of step 3: L-Homoserine => O-Phospho-L-homoserine. ATP + L-Homoserine <=> ADP + O-Phospho-L-homoserine (R01771, EC 2.7.1.39). Catalysed by homoserine kinase: 101761148.
7. O-Phospho-L-homoserine => L-Cystathionine. O-Phospho-L-homoserine + L-Cysteine <=> L-Cystathionine + Orthophosphate (R13363, EC 2.5.1.160). Catalysed by plant cystathionine gamma-synthase: 101776607, 101759864, 101760683.
8. L-Cystathionine => L-Homocysteine. L-Cystathionine + H2O <=> L-Homocysteine + Ammonia + Pyruvate (R01286, EC 4.4.1.13). Catalysed by cysteine-S-conjugate beta-lyase: 101767849.
9. L-Homocysteine => L-Methionine. 5-Methyltetrahydropteroyltri-L-glutamate + L-Homocysteine <=> Tetrahydropteroyltri-L-glutamate + L-Methionine (R04405, EC 2.1.1.14). Catalysed by 5-methyltetrahydropteroyltriglutamate--homocysteine methyltransferase: 101772515, 101760389.

[Ethylene biosynthesis, methionine => ethylene (module M00368, complete in this genome)]
1. L-Methionine => S-Adenosyl-L-methionine. Reaction R00177 (101778008, 101764969, 101756508), as in step 1 of module M00034.
2. S-Adenosyl-L-methionine => 1-Aminocyclopropane-1-carboxylate. S-Adenosyl-L-methionine <=> 1-Aminocyclopropane-1-carboxylate + 5'-Methylthioadenosine (R00179, EC 4.4.1.14). Catalysed by 1-aminocyclopropane-1-carboxylate synthase: 101758233, 101759620, 101753646; 1-aminocyclopropane-1-carboxylate synthase 1/2/6: 101756021.
3. 1-Aminocyclopropane-1-carboxylate => Ethylene. 1-Aminocyclopropane-1-carboxylate + Ascorbate + Oxygen <=> Ethylene + Cyanide ion + Dehydroascorbate + CO2 + 2 H2O (R07214, EC 1.14.17.4). Catalysed by aminocyclopropanecarboxylate oxidase: 101756803, 101780742, 101781542, 101766368, 101780769, 101781172, 101766113, 101766733.

[Cysteine biosynthesis, serine => cysteine (module M00021, complete in this genome)]
1. L-Serine <=> O-Acetyl-L-serine. L-Serine + Acetyl-CoA <=> O-Acetyl-L-serine + CoA (R00586, EC 2.3.1.30). Catalysed by serine O-acetyltransferase: 101781850, 101774345, 101762447, 101768268.
2. O-Acetyl-L-serine + Hydrogen sulfide => L-Cysteine. O-Acetyl-L-serine + Hydrogen sulfide <=> L-Cysteine + Acetate (R00897, EC 2.5.1.47). Catalysed by cysteine synthase: 101767749, 101756742, 101786348, 101785643, 101753657, 101754469, 101769344, 101761570, 101786048; L-3-cyanoalanine synthase/ cysteine synthase: 101779131.

[Methionine degradation (module M00035, partly present)]
1. L-Methionine => S-Adenosyl-L-methionine. Reaction R00177 (101778008, 101764969, 101756508), as in step 1 of module M00034.
2. S-Adenosyl-L-methionine => S-Adenosyl-L-homocysteine. S-Adenosyl-L-methionine + DNA cytosine <=> S-Adenosyl-L-homocysteine + 5-Methylcytosine in DNA (R04858, EC 2.1.1.37). Catalysed by DNA (cytosine-5)-methyltransferase 1: 101778313, 101755233, 101774591, 101776623, 101757301; DNA (cytosine-5)-methyltransferase 3: 101781565.
3. S-Adenosyl-L-homocysteine => L-Homocysteine. S-Adenosyl-L-homocysteine + H2O <=> Adenosine + L-Homocysteine (R00192, EC 3.13.2.1). Catalysed by adenosylhomocysteinase: 101776126, 101786236.
4. L-Serine + L-Homocysteine => L-Cystathionine. Reaction R01290. No gene is listed for this step.

[Further reactions]
* L-Methionine => Methanethiol. L-Methionine + H2O <=> Methanethiol + Ammonia + 2-Oxobutanoate (R00654, EC 4.4.1.11). Catalysed by methionine-gamma-lyase: 101759989.
* L-Methionine => 4-Methylthio-2-oxobutanoic acid. L-Methionine + Indolepyruvate <=> 4-Methylthio-2-oxobutanoic acid + L-Tryptophan (R12055, EC 2.6.1.-). Catalysed by aromatic aminotransferase: 101754095.
* S-Adenosyl-L-methionine => Nicotianamine + 5'-Methylthioadenosine. 3 S-Adenosyl-L-methionine <=> 3 5'-Methylthioadenosine + Nicotianamine (R00075, EC 2.5.1.43). Catalysed by nicotianamine synthase: 101774809, 101786975, 101770261.
* 1,2-Dihydroxy-5-(methylthio)pent-1-en-3-one => 3-(Methylthio)propanoate. 1,2-Dihydroxy-5-(methylthio)pent-1-en-3-one + Oxygen <=> 3-(Methylthio)propanoate + Formate + CO (R07363, EC 1.13.11.53). Catalysed by 1,2-dihydroxy-3-keto-5-methylthiopentene dioxygenase: 101758523, 101774587, 101756549, 101761216.
* L-Homocysteine => L-Methionine. S-Methyl-L-methionine + L-Homocysteine <=> 2 L-Methionine (R11063, EC 2.1.1.10). Catalysed by homocysteine S-methyltransferase: 101774971, 101761102.
* O-Acetyl-L-homoserine => L-Homocysteine. O-Acetyl-L-homoserine + Thiosulfate + Thioredoxin + H+ <=> L-Homocysteine + Sulfite + Thioredoxin disulfide + Acetate (R02026). Catalysed by cystathionine gamma-synthase: 101776607, 101759864, 101760683.
* O-Acetyl-L-homoserine => L-Cystathionine. O-Acetyl-L-homoserine + L-Cysteine <=> L-Cystathionine + Acetate (R03217, EC 2.5.1.48). Catalysed by cystathionine gamma-synthase: 101776607, 101759864, 101760683.
* O-Succinyl-L-homoserine => 2-Oxobutanoate. O-Succinyl-L-homoserine + H2O <=> 2-Oxobutanoate + Succinate + Ammonia (R00999, EC 2.5.1.48). Catalysed by cystathionine gamma-synthase: 101776607, 101759864, 101760683.
* 2-Oxobutanoate <=> (S)-2-Aminobutanoate. (S)-2-Aminobutanoate + 2-Oxoglutarate <=> 2-Oxobutanoate + L-Glutamate (R10991, EC 2.6.1.42). Catalysed by branched-chain amino acid aminotransferase: 101783509, 101776890, 101762712, 101764742, 101784788.
* (S)-2-Aminobutanoate => gamma-L-Glutamyl-L-2-aminobutyrate. ATP + L-Glutamate + (S)-2-Aminobutanoate <=> ADP + Orthophosphate + gamma-L-Glutamyl-L-2-aminobutyrate (R10993, EC 6.3.2.2). Catalysed by glutamate---cysteine ligase: 101765990, 101753211.
* gamma-L-Glutamyl-L-2-aminobutyrate => Ophthalmate. ATP + gamma-L-Glutamyl-L-2-aminobutyrate + Glycine <=> ADP + Orthophosphate + Ophthalmate (R10994, EC 6.3.2.3). Catalysed by glutathione synthase: 101778090, 101780781.
* 2-Oxobutanoate <=> (S)-2-Aminobutanoate. L-Alanine + 2-Oxobutanoate <=> Pyruvate + (S)-2-Aminobutanoate (R10992, EC 2.6.1.44). Catalysed by alanine-glyoxylate transaminase / (R)-3-amino-2-methylpropionate-pyruvate transaminase: 101780905, 101784978, 101763794.
* O-Succinyl-L-homoserine => L-Homocysteine. O-Succinyl-L-homoserine + Hydrogen sulfide <=> L-Homocysteine + Succinate (R01288, EC 2.5.1.48). Catalysed by cystathionine gamma-synthase: 101776607, 101759864, 101760683.
* L-Cysteine <=> Pyruvate. L-Cysteine + H2O <=> Hydrogen sulfide + Pyruvate + Ammonia (R00782, EC 4.4.1.13, 4.4.1.28). Catalysed by cysteine-S-conjugate beta-lyase: 101767849; L-cysteine desulfhydrase: 101784048, 101784864.
* 3-Sulfino-L-alanine => 3-Sulfinylpyruvate. 3-Sulfino-L-alanine + 2-Oxoglutarate <=> 3-Sulfinylpyruvate + L-Glutamate (R02619, EC 2.6.1.1). Catalysed by aspartate aminotransferase, chloroplastic: 101754781; aspartate aminotransferase, cytoplasmic: 101771115; aspartate aminotransferase, mitochondrial: 101760319, 101784980.
* Mercaptopyruvate => 3-Mercaptolactate. 3-Mercaptolactate + NAD+ <=> Mercaptopyruvate + NADH + H+ (R03104, EC 1.1.1.27). Catalysed by L-lactate dehydrogenase: 101768692, 101769096.
* Mercaptopyruvate => Pyruvate. Mercaptopyruvate + Thioredoxin <=> Hydrogen sulfide + Pyruvate + Thioredoxin disulfide (R03105, EC 2.8.1.2). Catalysed by thiosulfate/3-mercaptopyruvate sulfurtransferase: 101768696, 101777557.
* L-Cysteine <=> Mercaptopyruvate. L-Cysteine + 2-Oxoglutarate <=> Mercaptopyruvate + Glutamate (R00896, EC 2.6.1.1). Catalysed by aspartate aminotransferase, chloroplastic: 101754781; aspartate aminotransferase, cytoplasmic: 101771115; aspartate aminotransferase, mitochondrial: 101760319, 101784980.
* L-Cysteate <=> 3-Sulfopyruvate. L-Cysteate + 2-Oxoglutarate <=> 3-Sulfopyruvate + L-Glutamate (R02433, EC 2.6.1.1). Catalysed by aspartate aminotransferase, chloroplastic: 101754781; aspartate aminotransferase, cytoplasmic: 101771115; aspartate aminotransferase, mitochondrial: 101760319, 101784980.
* D-Cysteine => Pyruvate. D-Cysteine + H2O <=> Hydrogen sulfide + Ammonia + Pyruvate (R01874, EC 4.4.1.15). Catalysed by D-cysteine desulfhydrase: 101763021, 101785809.
* L-Cystine => Thiocysteine. L-Cystine + H2O <=> Pyruvate + Ammonia + Thiocysteine (R02408, EC 4.4.1.13). Catalysed by cysteine-S-conjugate beta-lyase: 101767849.
* O-Phospho-L-serine <=> 3-Phosphonooxypyruvate. O-Phospho-L-serine + 2-Oxoglutarate <=> 3-Phosphonooxypyruvate + L-Glutamate (R04173, EC 2.6.1.52). Catalysed by phosphoserine aminotransferase: 101769748.
* 3-Phosphonooxypyruvate <=> 3-Phospho-D-glycerate. 3-Phospho-D-glycerate + NAD+ <=> 3-Phosphonooxypyruvate + NADH + H+ (R01513, EC 1.1.1.95). Catalysed by D-3-phosphoglycerate dehydrogenase / 2-oxoglutarate reductase: 101763922, 101762755, 101779007.
* O-Phospho-L-serine => L-Cysteine. O-Phospho-L-serine + Hydrogen sulfide <=> L-Cysteine + Orthophosphate (R07274, EC 2.5.1.47). Catalysed by cysteine synthase: 101767749, 101756742, 101786348, 101785643, 101753657, 101754469, 101769344, 101761570, 101786048.
* O-Acetyl-L-serine => S-Sulfo-L-cysteine. O-Acetyl-L-serine + Thiosulfate <=> S-Sulfo-L-cysteine + Acetate (R03132, EC 2.5.1.144). Catalysed by S-sulfo-L-cysteine synthase (O-acetyl-L-serine-dependent): 101787009.
* (2R)-3-Sulfolactate <=> 3-Sulfopyruvate. (2R)-3-Sulfolactate + NAD+ <=> 3-Sulfopyruvate + NADH + H+ (R07136, EC 1.1.1.37). Catalysed by malate dehydrogenase: 101760275, 101765343; malate dehydrogenase: 101779301, 101760979, 101772404, 101771167, 101761852, 101771269, 101775144.

[Compounds on the reference map, across all species]
S-Adenosyl-L-methionine; S-Adenosyl-L-homocysteine; Pyruvate; L-Alanine; L-Aspartate; Glutathione; Sulfate; L-Serine; L-Methionine; Sulfite; L-Cysteine; 2-Oxobutanoate; L-Homocysteine; 5'-Methylthioadenosine; 3-Phospho-D-glycerate; L-Homoserine; Hydrogen sulfide; Methanethiol; L-Aspartate 4-semialdehyde; L-Cystine; L-Cysteate; 3-Sulfino-L-alanine; D-Cysteine; Mercaptopyruvate; O-Acetyl-L-serine; O-Phospho-L-serine; O-Acetyl-L-homoserine; O-Phospho-L-homoserine; O-Succinyl-L-homoserine; S-Adenosylmethioninamine; 4-Methylthio-2-oxobutanoic acid; 1-Aminocyclopropane-1-carboxylate; L-Homocystine; Thiocysteine; Dehydroalanine; L-Cystathionine; (S)-2-Aminobutanoate; L-Methionine S-oxide; 4-Phospho-L-aspartate; 5-Methylthio-D-ribose; N-Formylmethionine; 3-Phosphonooxypyruvate; S-Inosyl-L-homocysteine; S-Ribosyl-L-homocysteine; S-Methyl-5-thio-D-ribose 1-phosphate; S-Methyl-5-thio-D-ribulose 1-phosphate; Nicotianamine; Aminoacyl-L-methionine; S-Glutathionyl-L-cysteine; 3-Sulfinylpyruvate; 3-Sulfopyruvate; 3-Mercaptolactate; S-Sulfo-L-cysteine; Ethylene; 3-(Methylthio)propanoate; Sulfur dioxide; 1-Deoxy-D-xylulose 5-phosphate; HSO3-; (S)-3-Sulfolactate; (2R)-3-Sulfolactate; 1,2-Dihydroxy-5-(methylthio)pent-1-en-3-one; 2,3-Diketo-5-methylthiopentyl-1-phosphate; 2-Hydroxy-3-keto-5-methylthiopentenyl-1-phosphate; N-Acyl-L-homoserine lactone; 5'-S-Methyl-5'-thioinosine; gamma-L-Glutamyl-L-2-aminobutyrate; Ophthalmate; S-Methyl-1-thio-D-xylulose 5-phosphate

[Modules complete in this genome]
* Cysteine biosynthesis, serine => cysteine (M00021)
* Ethylene biosynthesis, methionine => ethylene (M00368)
* Methionine salvage pathway (M00034)
* Methionine biosynthesis, aspartate => homoserine => methionine (M00017)

[Related pathways]
* Glycolysis / Gluconeogenesis; Alanine, aspartate and glutamate metabolism; Glycine, serine and threonine metabolism; Valine, leucine and isoleucine biosynthesis; Taurine and hypotaurine metabolism; Glutathione metabolism; Pyruvate metabolism; Propanoate metabolism; Pantothenate and CoA biosynthesis; Terpenoid backbone biosynthesis; Sulfur metabolism
